MAPK signaling pathway - Garra rufa (doctor fish)
KEGG pathway grf04010
Organism: Garra rufa (doctor fish) (Eukaryotes > Animals > Fishes > Cypriniformes)
The steps and any description are KEGG's general ones. This genome's genes are matched to them by orthology.
Class: Environmental Information Processing > Signal transduction

## Interactions and regulation (reference wiring, genes placed by orthology)
  3',5'-Cyclic AMP activates rapgef2b/rapgef2a/141316766 [RAPGEF2] and prkacba group (prkacba, prkacaa, prkacab, prkacbb, 141343746 [PKA]).
  rapgef2b/rapgef2a/141316766 [RAPGEF2] activates hrasb group (hrasb, nras, rras2, rras, mrasb, mrasa, 141301079 [HRAS]).
  hrasb group activates braf, raf1a/raf1b and araf.
  hrasb group is linked to map3k1 (relation type not given).
  araf activates map2k2a group (map2k2a, map2k2b, 141292171 [MAP2K2], 141343782 [MAP2K2]) by phosphorylation.
  map2k2a group phosphorylates mapk1/mapk3.
  mapk1/mapk3 binds lamtor3.
  mapk1/mapk3 phosphorylates mapta, stmn1b/stmn1a/141292433 [STMN1], 141296057 [PLA2G4], mknk2b group (mknk2b, mknk1, mknk2a, 141293374 [MKNK]), rps6kal group (rps6kal, rps6ka1, rps6ka3b, rps6ka2, rps6ka3a), elk1, elk4 and the complex of myca/mycb + max.
  lamtor3 binds map2k2a group.
  raf1a/raf1b phosphorylates map2k2a group.
  braf phosphorylates map2k2a group.
  map3k1 phosphorylates chuk/ikbkb/ikbkg, map2k4b/map2k4a and map2k2a group.
  chuk/ikbkb/ikbkg acts indirectly on nfkb1/rela/141325383 [NFKB2].
  map2k4b/map2k4a binds mapk8ip3, crk/crkl, flna and arrb1/arrb2a/arrb2b.
  map2k4b/map2k4a phosphorylates mapk9 group (mapk9, mapk10, mapk8b, mapk8a).
  mapk8ip3 binds map3k1.
  mapk9 group binds mapk8ip3 and crk/crkl.
  mapk9 group phosphorylates june/fosaa/fosab, jund, elk1 and tp53/141331839 [TP53].
  mapk9 group inhibits nfatc1 and nfatc3b/nfatc3a by phosphorylation.
  prkacba group phosphorylates rap1aa/rap1ab/rap1b.
  rap1aa/rap1ab/rap1b activates braf.
  Diacylglycerol activates prkcaa group (prkcaa, prkcbb, prkcba, prkcg) and prkacba group.
  prkcaa group phosphorylates hrasb group and raf1a/raf1b.
  cacna1ab group (cacna1ab, cacna1aa, cacna1bb, cacna1ba, cacna1c, cacna1ea, cacna1eb, cacna1fb, cacna1fa, cacna1ha, cacna1ia, cacna1ib, cacna1sb, cacna1sa, cacna2d1a, cacna2d2b, cacna2d3a, cacna2d3, cacna2d4b, cacna2d4a, cacnb1, cacng1b, cacng1a, cacng2a, cacng2b, cacng3b, cacng3a, cacng4b, cacng4a, cacng5b, cacng5a, cacng6a, cacng6b, cacng7a, cacng7b, cacng8a, cacng8b, 141345347 [CACNA2D1]) is linked to rasgrf2b/141345465 [RASGRF1] and rasgrp2/rasgrp3/141331783 [RASGRP2] via Calcium cation.
  rasgrp2/rasgrp3/141331783 [RASGRP2] activates hrasb group.
  rasgrf2b/141345465 [RASGRF1] activates hrasb group.
  egf group (egf, tgfa, fgf1a, fgf1b, fgf2, fgf17, fgf24, fgf16, fgf20b, fgf10a, fgf18b, fgf6a, fgf8a, fgf4, fgf3, fgf6b, fgf5, fgf10b, fgf8b, fgf20a, fgf22, fgf9, fgf7, fgf19, fgf21, fgf23, ngfb, bdnf, ntf3, igf1, igf2b, igf2a, pdgfbb, pdgfaa, pdgfab, pdgfba, pdgfd, pdgfc, csf1a, kitlga, kitlgb, vegfab, vegfaa, pgfb, vegfd, vegfc, hgfa, hgfb, angpt2b, angpt2a, efna5b, efna1a, efna3a, efna2b, efna3b, efna1b, efna4, efna2a, gdnfa, gdnfb, nrtn, artnb, 141288581 [FGF1], 141317203 [FGF], 141345638 [FGF], 141333543 [VEGFA], 141342373 [ANGPT1], 141344423 [NRTN]) activates egfra group (egfra, erbb2, erbb3b, erbb3a, erbb4a, fgfr1a, fgfr1b, fgfr2, fgfr3, fgfr4, ngfrb, ngfra, nradd, ntrk2a, ntrk2b, insra, igf1rb, pdgfra, pdgfrb, kitb, kita, flt3, kdrl, flt1, kdr, met, tek, ret, 141300780 [EGFR], 141337254 [ERBB4], 141288022 [CSF1R], 141336621 [KIT], 141289010 [FLT4]).
  gna12a/gng12a/gng12b activates rasa2/141346171 [RASA2].
  rasa2/141346171 [RASA2] inhibits hrasb group.
  sos1/sos2 binds grb2a.
  sos1/sos2 activates hrasb group.
  grb2a binds egfra group.
  nf1a inhibits hrasb group.
  rasa1b/rasa1a inhibits hrasb group.
  ptprr/ptpn5 inhibits mapk1/mapk3 by dephosphorylation.
  dusp1 group (dusp1, dusp2, dusp4, dusp7, dusp8a, dusp16, dusp5, dusp6, dusp10) inhibits mapk1/mapk3 by dephosphorylation.
  hsc70 group (hsc70, hspa8b, hspa1b, hspa8, 141321412 [HSPA1_6_8], 141335835 [HSPA1_6_8], 141335846 [HSPA1_6_8], 141335857 [HSPA1_6_8], 141335869 [HSPA1_6_8]) inhibits mapk9 group.
  ppp3cb group (ppp3cb, ppp3ca, ppp3ccb, ppp3cca, ppp3r1a, ppp3r1b) dephosphorylates nfatc1 and nfatc3b/nfatc3a.
  The complex of elk4 + elk1 induces expression of fosaa/fosab.
  rac1a group (rac1a, rac1b, cdc42l2, cdc42, cdc42l, rac2, rac3b, rac3a, 141293318 [CDC42], 141338690 [RAC3]) activates map3k1 and pak2a/141331770 [PAK2].
  pak2a/141331770 [PAK2] phosphorylates map3k2/map3k3/141300561 [MAP3K3].
  map4k3a/map4k3b/141295278 [MAP4K3] phosphorylates map3k1.
  map3k9/map3k10/map3k21 phosphorylates map2k7.
  map2k7 binds mapk8ip3.
  map2k7 phosphorylates mapk9 group.
  map3k8 phosphorylates map3k14a, chuk/ikbkb/ikbkg and map2k2a group.
  map3k14a acts indirectly on nfkb1/rela/141325383 [NFKB2].
  map3k14a phosphorylates chuk/ikbkb/ikbkg.
  ppm1na/ppm1aa/ppm1ab inhibits map2k6, map2k7 and map2k4b/map2k4a by dephosphorylation.
  map2k6 phosphorylates mapk13 group (mapk13, mapk14a, mapk14b, mapk11, mapk12a, 141291428 [P38], 141333521 [P38], 141333532 [P38], 141333537 [P38]).
  mapk13 group phosphorylates atf2, elk1, tp53/141331839 [TP53], elk4, ddit3, max, mef2ca/mef2cb, mapkapk5, mapkapk2b/mapkapk2a/mapkapk3, rps6ka5/rps6ka4 and cdc25b.
  mapkapk2b/mapkapk2a/mapkapk3 phosphorylates hspb1/141335401 [HSPB1].
  mapkapk5 phosphorylates hspb1/141335401 [HSPB1].
  mapk8ip1a/mapk8ip1b binds mapk9 group, map2k7 and 141331468 [MAP3K11].
  141331468 [MAP3K11] binds mapk8ip3.
  141331468 [MAP3K11] phosphorylates map2k7.
  dusp2 group (dusp2, dusp4, dusp7, dusp8a, dusp16, dusp5, dusp10) inhibits mapk9 group and mapk13 group by dephosphorylation.
  141284675 [MECOM] inhibits mapk9 group.
  tgfb1a group (tgfb1a, tgfb1b, tgfb5, tgfb2, tgfb3) activates tgfbr2l/tgfbr2b/tgfbr1b.
  tgfbr2l/tgfbr2b/tgfbr1b activates daxx.
  il1rl2 activates myd88/141300094 [MYD88].
  myd88/141300094 [MYD88] activates irak1/141301093 [IRAK4].
  irak1/141301093 [IRAK4] indirectly activates traf6.
  traf6 binds tab1.
  tradd activates traf2b/traf2a/141335392 [TRAF2].
  tradd indirectly activates casp3b/casp3a/141287939 [CASP3].
  casp3b/casp3a/141287939 [CASP3] activates pak2a/141331770 [PAK2] and map3k1.
  traf2b/traf2a/141335392 [TRAF2] activates map4k6/map4k2, map3k1 and tab1.
  map3k20a/map3k20b phosphorylates map2k7.
  akt1 group (akt1, akt2l, akt3a, akt3b, akt2, 141348658 [AKT]) inhibits map2k4b/map2k4a by phosphorylation.
  ptprr/ptpn5 inhibits mapk9 group and mapk13 group by dephosphorylation.
  gadd45ga group (gadd45ga, gadd45ba, gadd45aa, gadd45bb, gadd45ab) activates map3k4.
  map3k4 activates map2k6 by phosphorylation.
  tab2 binds traf6.
  ecsit binds traf6.
  taok1a group (taok1a, taok1b, taok2b, taok3b, taok3a, taok2a) activates map2k6 by phosphorylation.
  map2k5 phosphorylates mapk7.
  mapk7 phosphorylates nr4a1.

## Genes
  casp3b (141287915): caspase 3 [K02187; EC 3.4.22.56]
  141287939: caspase 3 [K02187; EC 3.4.22.56]
  casp3a (141336032): caspase 3 [K02187; EC 3.4.22.56]
  daxx (141289228): death-associated protein 6 [K02308]
  nfkb1 (141288089): nuclear factor NF-kappa-B p105 subunit [K02580]
  ngfb (141347438): nerve growth factor, beta [K02582]
  ngfrb (141298192): tumor necrosis factor receptor superfamily member 16 [K02583]
  ngfra (141336423): tumor necrosis factor receptor superfamily member 16 [K02583]
  nradd (141343053): tumor necrosis factor receptor superfamily member 16 [K02583]
  prkcaa (141347703): classical protein kinase C alpha type [K02677; EC 2.7.11.13]
  141301079: GTPase HRas-like [K02833]
  hrasb (141331067): (RefSeq) HRas proto-oncogene, GTPase b [K02833]
  sos1 (141293264): son of sevenless [K03099]
  sos2 (141325204): son of sevenless [K03099]
  tnfa (141289794): tumor necrosis factor superfamily, member 2 [K03156]
  tradd (141332095): tumor necrosis factor receptor type 1-associated DEATH domain protein [K03171]
  traf2b (141334474): TNF receptor-associated factor 2 [K03173; EC 2.3.2.27]
  traf2a (141335316): TNF receptor-associated factor 2 [K03173; EC 2.3.2.27]
  141335392: TNF receptor-associated factor 2 [K03173; EC 2.3.2.27]
  traf6 (141331052): TNF receptor-associated factor 6 [K03175; EC 2.3.2.27]
  hsc70 (141284471): (RefSeq) heat shock cognate 71 kDa protein [K03283]
  hspa8b (141284702): (RefSeq) heat shock protein family A (Hsp70) member 8b [K03283]
  hspa1b (141287341): (RefSeq) heat shock 70 kDa protein-like [K03283]
  hspa8 (141298825): (RefSeq) heat shock cognate 71 kDa protein [K03283]
  141321412: heat shock 70 kDa protein-like [K03283]
  141335835: heat shock 70 kDa protein-like [K03283]
  141335846: heat shock 70 kDa protein-like [K03283]
  141335857: heat shock 70 kDa protein [K03283]
  141335869: heat shock 70 kDa protein [K03283]
  cacna1ab (141293967): voltage-dependent calcium channel P/Q type alpha-1A [K04344]
  cacna1aa (141334583): voltage-dependent calcium channel P/Q type alpha-1A [K04344]
  prkacba (141293387): protein kinase A [K04345; EC 2.7.11.11]
  prkacaa (141332669): protein kinase A [K04345; EC 2.7.11.11]
  prkacab (141336199): protein kinase A [K04345; EC 2.7.11.11]
  141343746: protein kinase A [K04345; EC 2.7.11.11]
  prkacbb (141343950): protein kinase A [K04345; EC 2.7.11.11]
  gna12a (141333706): (RefSeq) guanine nucleotide-binding protein subunit alpha-12a [K04346]
  gng12a (141344099): (RefSeq) guanine nucleotide-binding protein G(I)\/G(S)\/G(O) subunit gamma-12a [K04347]
  gng12b (141346531): (RefSeq) guanine nucleotide-binding protein G(I)\/G(S)\/G(O) subunit gamma-12 [K04347]
  ppp3cb (141288286): serine/threonine-protein phosphatase 2B catalytic subunit [K04348; EC 3.1.3.16]
  ppp3ca (141292469): serine/threonine-protein phosphatase 2B catalytic subunit [K04348; EC 3.1.3.16]
  ppp3ccb (141298808): serine/threonine-protein phosphatase 2B catalytic subunit [K04348; EC 3.1.3.16]
  ppp3cca (141335138): serine/threonine-protein phosphatase 2B catalytic subunit [K04348; EC 3.1.3.16]
  141345465: Ras-specific guanine nucleotide-releasing factor 1 [K04349]
  rasa1b (141299122): Ras GTPase-activating protein 1 [K04352]
  rasa1a (141334308): Ras GTPase-activating protein 1 [K04352]
  rap1aa (141287634): Ras-related protein Rap-1A [K04353]
  rap1ab (141293621): Ras-related protein Rap-1A [K04353]
  bdnf (141332018): brain-derived neurotrophic factor [K04355]
  ntf3 (141333284): neurotrophin 3 [K04356]
  egf (141288519): epidermal growth factor [K04357]
  fgf17 (141287175): fibroblast growth factor [K04358]
  fgf24 (141288448): fibroblast growth factor [K04358]
  fgf16 (141288651): fibroblast growth factor [K04358]
  fgf20b (141288782): fibroblast growth factor [K04358]
  fgf10a (141292780): fibroblast growth factor [K04358]
  fgf18b (141298979): fibroblast growth factor [K04358]
  fgf6a (141301673): fibroblast growth factor [K04358]
  141317203: fibroblast growth factor [K04358]
  fgf8a (141326223): fibroblast growth factor [K04358]
  fgf4 (141332343): fibroblast growth factor [K04358]
  fgf3 (141332374): fibroblast growth factor [K04358]
  fgf6b (141333545): fibroblast growth factor [K04358]
  fgf5 (141334293): fibroblast growth factor [K04358]
  fgf10b (141335713): fibroblast growth factor [K04358]
  fgf8b (141336702): fibroblast growth factor [K04358]
  fgf20a (141337217): fibroblast growth factor [K04358]
  fgf22 (141339076): fibroblast growth factor [K04358]
  fgf9 (141341208): fibroblast growth factor [K04358]
  141345638: fibroblast growth factor [K04358]
  fgf7 (141345645): fibroblast growth factor [K04358]
  pdgfbb (141324093): platelet-derived growth factor subunit A [K04359]
  pdgfaa (141339009): platelet-derived growth factor subunit A [K04359]
  pdgfab (141344280): platelet-derived growth factor subunit A [K04359]
  ntrk2a (141286910): neurotrophic tyrosine kinase receptor type 2 [K04360; EC 2.7.10.1]
  ntrk2b (141335255): neurotrophic tyrosine kinase receptor type 2 [K04360; EC 2.7.10.1]
  141300780: melanoma receptor tyrosine-protein kinase-like [K04361; EC 2.7.10.1]
  egfra (141344900): (RefSeq) epidermal growth factor receptor [K04361; EC 2.7.10.1]
  fgfr1a (141287025): fibroblast growth factor receptor 1 [K04362; EC 2.7.10.1]
  fgfr1b (141299876): fibroblast growth factor receptor 1 [K04362; EC 2.7.10.1]
  pdgfra (141283159): platelet-derived growth factor receptor alpha [K04363; EC 2.7.10.1]
  grb2a (141346672): growth factor receptor-bound protein 2 [K04364]
  braf (141333630): B-Raf proto-oncogene serine/threonine-protein kinase [K04365; EC 2.7.11.1]
  raf1a (141290781): RAF proto-oncogene serine/threonine-protein kinase [K04366; EC 2.7.11.1]
  raf1b (141293299): RAF proto-oncogene serine/threonine-protein kinase [K04366; EC 2.7.11.1]
  141292171: mitogen-activated protein kinase kinase 2 [K04369; EC 2.7.12.2]
  map2k2a (141338627): mitogen-activated protein kinase kinase 2 [K04369; EC 2.7.12.2]
  map2k2b (141343683): mitogen-activated protein kinase kinase 2 [K04369; EC 2.7.12.2]
  141343782: mitogen-activated protein kinase kinase 2 [K04369; EC 2.7.12.2]
  lamtor3 (141326356): ragulator complex protein LAMTOR3 [K04370]
  mapk1 (141335260): (RefSeq) mitogen-activated protein kinase 1 [K04371; EC 2.7.11.24]
  mapk3 (141335797): (RefSeq) mitogen-activated protein kinase 3 [K04371; EC 2.7.11.24]
  mknk2b (141287199): MAP kinase interacting serine/threonine kinase [K04372; EC 2.7.11.1]
  141293374: MAP kinase interacting serine/threonine kinase [K04372; EC 2.7.11.1]
  mknk1 (141293566): MAP kinase interacting serine/threonine kinase [K04372; EC 2.7.11.1]
  mknk2a (141343662): MAP kinase interacting serine/threonine kinase [K04372; EC 2.7.11.1]
  rps6kal (141287919): ribosomal protein S6 kinase alpha-1/2/3/6 [K04373; EC 2.7.11.1]
  rps6ka1 (141295436): ribosomal protein S6 kinase alpha-1/2/3/6 [K04373; EC 2.7.11.1]
  rps6ka3b (141300015): ribosomal protein S6 kinase alpha-1/2/3/6 [K04373; EC 2.7.11.1]
  rps6ka2 (141326466): ribosomal protein S6 kinase alpha-1/2/3/6 [K04373; EC 2.7.11.1]
  rps6ka3a (141335057): ribosomal protein S6 kinase alpha-1/2/3/6 [K04373; EC 2.7.11.1]
  elk1 (141287303): ETS domain-containing protein Elk-1 [K04375]
  elk4 (141293250): ETS domain-containing protein Elk-4 [K04376]
  myca (141300448): Myc proto-oncogene protein [K04377]
  mycb (141344339): Myc proto-oncogene protein [K04377]
  fosaa (141296029): proto-oncogene protein c-fos [K04379]
  fosab (141348890): proto-oncogene protein c-fos [K04379]
  mapta (141298004): microtubule-associated protein tau [K04380]
  141292433: stathmin 1 [K04381]
  stmn1b (141342328): stathmin 1 [K04381]
  stmn1a (141342599): stathmin 1 [K04381]
  il1rl2 (141340928): interleukin 1 receptor type I [K04386]
  tgfbr2l (141340158): TGF-beta receptor type-2 [K04388; EC 2.7.11.30]
  tgfbr2b (141342378): TGF-beta receptor type-2 [K04388; EC 2.7.11.30]
  rac1a (141297327): (RefSeq) ras-related C3 botulinum toxin substrate 1 [K04392]
  rac1b (141337605): (RefSeq) ras-related C3 botulinum toxin substrate 1b [K04392]
  cdc42l2 (141290916): (RefSeq) cell division cycle 42 like 2 isoform X1 [K04393]
  141293318: cell division control protein 42 homolog isoform X1 [K04393]
  cdc42 (141294144): (RefSeq) cell division control protein 42 homolog isoform X1 [K04393]
  cdc42l (141342967): (RefSeq) cell division cycle 42, like [K04393]
  gadd45ga (141287055): growth arrest and DNA-damage-inducible protein [K04402]
  gadd45ba (141293732): growth arrest and DNA-damage-inducible protein [K04402]
  gadd45aa (141344161): growth arrest and DNA-damage-inducible protein [K04402]
  gadd45bb (141344263): growth arrest and DNA-damage-inducible protein [K04402]
  gadd45ab (141346904): growth arrest and DNA-damage-inducible protein [K04402]
  tab1 (141346758): TAK1-binding protein 1 [K04403]
  tab2 (141348797): TAK1-binding protein 2 [K04404]
  ecsit (141331352): evolutionarily conserved signaling intermediate in Toll pathway [K04405]
  map4k3a (141293237): mitogen-activated protein kinase kinase kinase kinase 3 [K04406; EC 2.7.11.1]
  141295278: mitogen-activated protein kinase kinase kinase kinase 3 [K04406; EC 2.7.11.1]
  map4k3b (141296176): mitogen-activated protein kinase kinase kinase kinase 3 [K04406; EC 2.7.11.1]
  141331770: p21-activated kinase 2 [K04410; EC 2.7.11.1]
  pak2a (141343623): p21-activated kinase 2 [K04410; EC 2.7.11.1]
  map4k6 (141293105): mitogen-activated protein kinase kinase kinase kinase 2 [K04414; EC 2.7.11.1]
  map4k2 (141332213): mitogen-activated protein kinase kinase kinase kinase 2 [K04414; EC 2.7.11.1]
  map3k8 (141298217): mitogen-activated protein kinase kinase kinase 8 [K04415; EC 2.7.11.25]
  map3k1 (141299012): mitogen-activated protein kinase kinase kinase 1 [K04416; EC 2.7.11.25]
  map3k9 (141326188): mitogen-activated protein kinase kinase kinase 9 [K04417; EC 2.7.11.25]
  map3k10 (141345730): mitogen-activated protein kinase kinase kinase 10 [K04418; EC 2.7.11.25]
  141331468: mitogen-activated protein kinase kinase kinase 11 [K04419; EC 2.7.11.25]
  map3k2 (141346633): mitogen-activated protein kinase kinase kinase 2 [K04420; EC 2.7.11.25]
  141300561: mitogen-activated protein kinase kinase kinase 3 [K04421; EC 2.7.11.25]
  map3k3 (141335219): mitogen-activated protein kinase kinase kinase 3 [K04421; EC 2.7.11.25]
  map3k20a (141340099): sterile alpha motif and leucine zipper containing kinase AZK [K04424; EC 2.7.11.25]
  map3k20b (141347095): sterile alpha motif and leucine zipper containing kinase AZK [K04424; EC 2.7.11.25]
  map3k4 (141325222): mitogen-activated protein kinase kinase kinase 4 [K04428; EC 2.7.11.25]
  taok1a (141284249): thousand and one amino acid protein kinase [K04429; EC 2.7.11.1]
  taok1b (141291842): thousand and one amino acid protein kinase [K04429; EC 2.7.11.1]
  taok2b (141298128): thousand and one amino acid protein kinase [K04429; EC 2.7.11.1]
  taok3b (141335095): thousand and one amino acid protein kinase [K04429; EC 2.7.11.1]
  taok3a (141335225): thousand and one amino acid protein kinase [K04429; EC 2.7.11.1]
  taok2a (141336486): thousand and one amino acid protein kinase [K04429; EC 2.7.11.1]
  map2k4b (141298116): mitogen-activated protein kinase kinase 4 [K04430; EC 2.7.12.2]
  map2k4a (141331972): mitogen-activated protein kinase kinase 4 [K04430; EC 2.7.12.2]
  map2k7 (141336408): mitogen-activated protein kinase kinase 7 [K04431; EC 2.7.12.2]
  map2k6 (141297353): mitogen-activated protein kinase kinase 6 [K04433; EC 2.7.12.2]
  mapk8ip1a (141301579): mitogen-activated protein kinase 8 interacting protein 1 [K04434]
  mapk8ip1b (141331780): mitogen-activated protein kinase 8 interacting protein 1 [K04434]
  mapk8ip3 (141336105): mitogen-activated protein kinase 8 interacting protein 3 [K04436]
  flna (141290919): (RefSeq) filamin-A isoform X1 [K04437]
  crk (141284625): C-crk adapter molecule crk [K04438]
  crkl (141292548): C-crk adapter molecule crk [K04438]
  arrb1 (141284513): beta-arrestin [K04439]
  arrb2a (141299883): beta-arrestin [K04439]
  arrb2b (141331262): beta-arrestin [K04439]
  mapk9 (141292481): mitogen-activated protein kinase 8/9/10 (c-Jun N-terminal kinase) [K04440; EC 2.7.11.24]
  mapk10 (141292786): mitogen-activated protein kinase 8/9/10 (c-Jun N-terminal kinase) [K04440; EC 2.7.11.24]
  mapk8b (141298240): mitogen-activated protein kinase 8/9/10 (c-Jun N-terminal kinase) [K04440; EC 2.7.11.24]
  mapk8a (141325294): mitogen-activated protein kinase 8/9/10 (c-Jun N-terminal kinase) [K04440; EC 2.7.11.24]
  mapk13 (141286490): p38 MAP kinase [K04441; EC 2.7.11.24]
  mapk14a (141287479): p38 MAP kinase [K04441; EC 2.7.11.24]
  141291428: p38 MAP kinase [K04441; EC 2.7.11.24]
  mapk14b (141293400): p38 MAP kinase [K04441; EC 2.7.11.24]
  mapk11 (141333520): p38 MAP kinase [K04441; EC 2.7.11.24]
  141333521: p38 MAP kinase [K04441; EC 2.7.11.24]
  141333532: p38 MAP kinase [K04441; EC 2.7.11.24]
  141333537: p38 MAP kinase [K04441; EC 2.7.11.24]
  mapk12a (141345194): p38 MAP kinase [K04441; EC 2.7.11.24]
  mapkapk5 (141334733): mitogen-activated protein kinase-activated protein kinase 5 [K04442; EC 2.7.11.1]
  mapkapk2b (141287378): mitogen-activated protein kinase-activated protein kinase 2 [K04443; EC 2.7.11.1]
  mapkapk2a (141293604): mitogen-activated protein kinase-activated protein kinase 2 [K04443; EC 2.7.11.1]
  mapkapk3 (141293816): mitogen-activated protein kinase-activated protein kinase 3 [K04444; EC 2.7.11.1]
  rps6ka5 (141295646): ribosomal protein S6 kinase alpha-5 [K04445; EC 2.7.11.1]
  nfatc1 (141289585): nuclear factor of activated T-cells, cytoplasmic 1 [K04446]
  june (141334575): transcription factor AP-1 [K04448]
  jund (141344323): transcription factor jun-D [K04449]
  atf2 (141340371): cyclic AMP-dependent transcription factor ATF-2 [K04450]
  141331839: tumor protein p53 [K04451]
  tp53 (141335053): tumor protein p53 [K04451]
  ddit3 (141346371): DNA damage-inducible transcript 3 [K04452]
  max (141348919): Max protein [K04453]
  mef2ca (141299124): MADS-box transcription enhancer factor 2C [K04454]
  mef2cb (141334616): MADS-box transcription enhancer factor 2C [K04454]
  hspb1 (141334707): (RefSeq) heat shock protein beta-1 [K04455]
  141335401: heat shock protein beta-1-like [K04455]
  akt1 (141295325): RAC serine/threonine-protein kinase [K04456; EC 2.7.11.1]
  akt2l (141298714): RAC serine/threonine-protein kinase [K04456; EC 2.7.11.1]
  akt3a (141325418): RAC serine/threonine-protein kinase [K04456; EC 2.7.11.1]
  akt3b (141337122): RAC serine/threonine-protein kinase [K04456; EC 2.7.11.1]
  akt2 (141345201): RAC serine/threonine-protein kinase [K04456; EC 2.7.11.1]
  141348658: RAC serine/threonine-protein kinase [K04456; EC 2.7.11.1]
  ppm1na (141284805): protein phosphatase 1A [K04457; EC 3.1.3.16]
  ppm1aa (141325285): protein phosphatase 1A [K04457; EC 3.1.3.16]
  ppm1ab (141348824): protein phosphatase 1A [K04457; EC 3.1.3.16]
  ptprr (141343066): receptor-type tyrosine-protein phosphatase R [K04458; EC 3.1.3.48]
  dusp2 (141287086): dual specificity protein phosphatase [K04459; EC 3.1.3.16, 3.1.3.48]
  dusp4 (141292615): dual specificity protein phosphatase [K04459; EC 3.1.3.16, 3.1.3.48]
  dusp7 (141293847): dual specificity protein phosphatase [K04459; EC 3.1.3.16, 3.1.3.48]
  dusp8a (141301551): dual specificity protein phosphatase [K04459; EC 3.1.3.16, 3.1.3.48]
  dusp16 (141333104): dual specificity protein phosphatase [K04459; EC 3.1.3.16, 3.1.3.48]
  dusp5 (141338638): dual specificity protein phosphatase [K04459; EC 3.1.3.16, 3.1.3.48]
  ppp5c (141284810): serine/threonine-protein phosphatase 5 [K04460; EC 3.1.3.16]
  ppm1bb (141297707): protein phosphatase 1B [K04461; EC 3.1.3.16]
  ppm1ba (141325413): protein phosphatase 1B [K04461; EC 3.1.3.16]
  141284675: [histone H3]-lysine9 N-methyltransferase (ecotropic virus integration site 1 protein) [K04462; EC 2.1.1.367]
  map2k5 (141331998): mitogen-activated protein kinase kinase 5 [K04463; EC 2.7.12.2]
  mapk7 (141298163): mitogen-activated protein kinase 7 [K04464; EC 2.7.11.24]
  nr4a1 (141291042): nuclear receptor subfamily 4 group A member 1 [K04465]
  map3k14a (141321491): mitogen-activated protein kinase kinase kinase 14 [K04466; EC 2.7.11.25]
  chuk (141326296): inhibitor of nuclear factor kappa-B kinase subunit alpha [K04467; EC 2.7.11.10]
  nlk2 (141284682): nemo like kinase [K04468; EC 2.7.11.24]
  nlk1 (141322545): nemo like kinase [K04468; EC 2.7.11.24]
  141325383: nuclear factor of kappa light polypeptide gene enhancer in B-cells 2 [K04469]
  insra (141344906): insulin receptor [K04527; EC 2.7.10.1]
  tgfbr1b (141300051): TGF-beta receptor type-1 [K04674; EC 2.7.11.30]
  141300094: myeloid differentiation primary response protein MyD88 [K04729]
  myd88 (141300136): myeloid differentiation primary response protein MyD88 [K04729]
  irak1 (141287331): interleukin-1 receptor-associated kinase 1 [K04730; EC 2.7.11.1]
  141301093: interleukin-1 receptor-associated kinase 4 [K04733; EC 2.7.11.1]
  rela (141332321): transcription factor p65 [K04735]
  cacna1bb (141292055): voltage-dependent calcium channel N type alpha-1B [K04849]
  cacna1ba (141334698): voltage-dependent calcium channel N type alpha-1B [K04849]
  cacna1c (141332821): voltage-dependent calcium channel L type alpha-1C [K04850]
  cacna1ea (141287720): voltage-dependent calcium channel R type alpha-1E [K04852]
  cacna1eb (141344361): voltage-dependent calcium channel R type alpha-1E [K04852]
  cacna1fb (141286720): voltage-dependent calcium channel L type alpha-1F [K04853]
  cacna1fa (141286966): voltage-dependent calcium channel L type alpha-1F [K04853]
  cacna1ha (141333865): voltage-dependent calcium channel T type alpha-1H [K04855]
  cacna1ia (141335457): voltage-dependent calcium channel T type alpha-1I [K04856]
  cacna1ib (141346761): voltage-dependent calcium channel T type alpha-1I [K04856]
  cacna1sb (141286820): voltage-dependent calcium channel L type alpha-1S [K04857]
  cacna1sa (141338625): voltage-dependent calcium channel L type alpha-1S [K04857]
  cacna2d1a (141333734): voltage-dependent calcium channel alpha-2/delta-1 [K04858]
  141345347: voltage-dependent calcium channel alpha-2/delta-1 [K04858]
  cacna2d2b (141338019): voltage-dependent calcium channel alpha-2/delta-2 [K04859]
  cacna2d3a (141286597): voltage-dependent calcium channel alpha-2/delta-3 [K04860]
  cacna2d3 (141293632): voltage-dependent calcium channel alpha-2/delta-3 [K04860]
  cacna2d4b (141302027): voltage-dependent calcium channel alpha-2/delta-4 [K04861]
  cacna2d4a (141333737): voltage-dependent calcium channel alpha-2/delta-4 [K04861]
  cacnb1 (141336083): voltage-dependent calcium channel beta-1 [K04862]
  cacng1b (141337249): voltage-dependent calcium channel gamma-1 [K04866]
  cacng1a (141347115): voltage-dependent calcium channel gamma-1 [K04866]
  cacng2a (141304221): voltage-dependent calcium channel gamma-2 [K04867]
  cacng2b (141346890): voltage-dependent calcium channel gamma-2 [K04867]
  cacng3b (141325940): voltage-dependent calcium channel gamma-3 [K04868]
  cacng3a (141337024): voltage-dependent calcium channel gamma-3 [K04868]
  cacng4b (141325311): voltage-dependent calcium channel gamma-4 [K04869]
  cacng4a (141347215): voltage-dependent calcium channel gamma-4 [K04869]
  cacng5b (141337559): voltage-dependent calcium channel gamma-5 [K04870]
  cacng5a (141347303): voltage-dependent calcium channel gamma-5 [K04870]
  cacng6a (141289997): voltage-dependent calcium channel gamma-6 [K04871]
  cacng6b (141342142): voltage-dependent calcium channel gamma-6 [K04871]
  cacng7a (141290313): voltage-dependent calcium channel gamma-7 [K04872]
  cacng7b (141342799): voltage-dependent calcium channel gamma-7 [K04872]
  cacng8a (141290120): voltage-dependent calcium channel gamma-8 [K04873]
  cacng8b (141342141): voltage-dependent calcium channel gamma-8 [K04873]
  erbb2 (141298343): (RefSeq) receptor tyrosine-protein kinase erbB-2 [K05083; EC 2.7.10.1]
  erbb3b (141290469): receptor tyrosine-protein kinase erbB-3 [K05084; EC 2.7.10.1]
  erbb3a (141346865): receptor tyrosine-protein kinase erbB-3 [K05084; EC 2.7.10.1]
  141337254: receptor tyrosine-protein kinase erbB-4 [K05085; EC 2.7.10.1]
  erbb4a (141337535): receptor tyrosine-protein kinase erbB-4 [K05085; EC 2.7.10.1]
  igf1rb (141331378): insulin-like growth factor 1 receptor [K05087; EC 2.7.10.1]
  pdgfrb (141287871): platelet-derived growth factor receptor beta [K05089; EC 2.7.10.1]
  141288022: macrophage colony-stimulating factor 1 receptor [K05090; EC 2.7.10.1]
  kitb (141336104): proto-oncogene tyrosine-protein kinase Kit [K05091; EC 2.7.10.1]
  141336621: proto-oncogene tyrosine-protein kinase Kit [K05091; EC 2.7.10.1]
  kita (141348857): proto-oncogene tyrosine-protein kinase Kit [K05091; EC 2.7.10.1]
  flt3 (141300649): fms-related tyrosine kinase 3 [K05092; EC 2.7.10.1]
  fgfr2 (141325163): fibroblast growth factor receptor 2 [K05093; EC 2.7.10.1]
  fgfr3 (141325439): fibroblast growth factor receptor 3 [K05094; EC 2.7.10.1]
  fgfr4 (141293093): fibroblast growth factor receptor 4 [K05095; EC 2.7.10.1]
  kdrl (141288270): FMS-like tyrosine kinase 1 [K05096; EC 2.7.10.1]
  flt1 (141300579): FMS-like tyrosine kinase 1 [K05096; EC 2.7.10.1]
  141289010: FMS-like tyrosine kinase 4 [K05097; EC 2.7.10.1]
  kdr (141348801): kinase insert domain protein receptor [K05098; EC 2.7.10.1]
  met (141301311): proto-oncogene tyrosine-protein kinase Met [K05099; EC 2.7.10.1]
  tek (141335481): endothelial-specific receptor tyrosine kinase [K05121; EC 2.7.10.1]
  ret (141325904): proto-oncogene tyrosine-protein kinase Ret [K05126; EC 2.7.10.1]
  141333543: vascular endothelial growth factor A [K05448]
  vegfab (141333550): vascular endothelial growth factor A [K05448]
  vegfaa (141342862): vascular endothelial growth factor A [K05448]
  vegfd (141294005): vascular endothelial growth factor C/D [K05449]
  vegfc (141337153): vascular endothelial growth factor C/D [K05449]
  pdgfd (141285067): platelet derived growth factor C/D [K05450]
  pdgfc (141288570): platelet derived growth factor C/D [K05450]
  gdnfa (141299901): glial cell derived neurotrophic factor [K05452]
  gdnfb (141334901): glial cell derived neurotrophic factor [K05452]
  csf1a (141294199): macrophage colony-stimulating factor 1 [K05453]
  igf1 (141333701): insulin-like growth factor 1 [K05459]
  hgfa (141333312): hepatocyte growth factor [K05460]
  hgfb (141345648): hepatocyte growth factor [K05460]
  kitlga (141301765): KIT ligand [K05461]
  kitlgb (141334130): KIT ligand [K05461]
  efna5b (141287517): ephrin-A [K05462]
  efna1a (141289703): ephrin-A [K05462]
  efna3a (141289902): ephrin-A [K05462]
  efna2b (141293761): ephrin-A [K05462]
  efna3b (141342410): ephrin-A [K05462]
  efna1b (141342696): ephrin-A [K05462]
  efna4 (141343221): ephrin-A [K05462]
  efna2a (141344356): ephrin-A [K05462]
  141342373: angiopoietin 1 [K05465]
  angpt2b (141289947): angiopoietin 2 [K05466]
  angpt2a (141326471): angiopoietin 2 [K05466]
  cdc25b (141326375): M-phase inducer phosphatase 2 [K05866; EC 3.1.3.48]
  ppp3r1a (141325551): serine/threonine-protein phosphatase 2B regulatory subunit [K06268]
  ppp3r1b (141336400): serine/threonine-protein phosphatase 2B regulatory subunit [K06268]
  ikbkb (141286759): inhibitor of nuclear factor kappa-B kinase subunit beta [K07209; EC 2.7.11.10]
  ikbkg (141290856): inhibitor of nuclear factor kappa-B kinase subunit gamma [K07210]
  nras (141286599): (RefSeq) GTPase NRas [K07828]
  rras2 (141331243): (RefSeq) ras-related protein R-Ras2 [K07830]
  rras (141335041): (RefSeq) ras-related protein R-Ras [K07830]
  mrasb (141338378): Ras-related protein M-Ras [K07831]
  mrasa (141340637): Ras-related protein M-Ras [K07831]
  rap1b (141333136): (RefSeq) ras-related protein Rap-1b [K07836]
  rac2 (141335440): Ras-related C3 botulinum toxin substrate 2 [K07860]
  rac3b (141297629): Ras-related C3 botulinum toxin substrate 3 [K07861]
  rac3a (141334314): Ras-related C3 botulinum toxin substrate 3 [K07861]
  141338690: Ras-related C3 botulinum toxin substrate 3 [K07861]
  rapgef2b (141287935): Rap guanine nucleotide exchange factor 2 [K08018]
  141316766: Rap guanine nucleotide exchange factor 2 [K08018]
  rapgef2a (141336534): Rap guanine nucleotide exchange factor 2 [K08018]
  nf1a (141285485): neurofibromin 1 [K08052]
  rasa2 (141345748): Ras GTPase-activating protein 2 [K08053]
  141346171: Ras GTPase-activating protein 2 [K08053]
  tgfa (141347199): transforming growth factor, alpha [K08774]
  araf (141334763): A-Raf proto-oncogene serine/threonine-protein kinase [K08845; EC 2.7.11.1]
  rasgrf2b (141335664): Ras-specific guanine nucleotide-releasing factor 2 [K12326]
  rasgrp2 (141292609): RAS guanyl-releasing protein 2 [K12361]
  141331783: RAS guanyl-releasing protein 2 [K12361]
  rasgrp3 (141295990): RAS guanyl-releasing protein 3 [K12362]
  tgfb1a (141284728): transforming growth factor beta-1 [K13375]
  tgfb1b (141292189): transforming growth factor beta-1 [K13375]
  tgfb5 (141288595): transforming growth factor beta-2 [K13376]
  tgfb2 (141342338): transforming growth factor beta-2 [K13376]
  tgfb3 (141296353): transforming growth factor beta-3 [K13377]
  igf2b (141301747): insulin-like growth factor 2 [K13769]
  igf2a (141331057): insulin-like growth factor 2 [K13769]
  141296057: cytosolic phospholipase A2 delta-like [K16342; EC 3.1.1.4]
  rps6ka4 (141334475): ribosomal protein S6 kinase alpha-4 [K16510; EC 2.7.11.1]
  pgfb (141296070): placenta growth factor [K16859]
  nfatc3b (141301261): nuclear factor of activated T-cells, cytoplasmic 3 [K17333]
  nfatc3a (141331161): nuclear factor of activated T-cells, cytoplasmic 3 [K17333]
  pdgfba (141338634): platelet-derived growth factor subunit B [K17386]
  map3k21 (141325362): mitogen-activated protein kinase kinase kinase MLK4 [K17534; EC 2.7.11.25]
  ptpn5 (141331105): tyrosine-protein phosphatase non-receptor type 5 [K18018; EC 3.1.3.48]
  fgf1a (141288434): fibroblast growth factor 1 [K18496]
  141288581: fibroblast growth factor 1 [K18496]
  fgf1b (141292856): fibroblast growth factor 1 [K18496]
  fgf2 (141288217): fibroblast growth factor 2 [K18497]
  prkcbb (141334459): classical protein kinase C beta type [K19662; EC 2.7.11.13]
  prkcba (141337270): classical protein kinase C beta type [K19662; EC 2.7.11.13]
  prkcg (141342206): classical protein kinase C gamma type [K19663; EC 2.7.11.13]
  dusp10 (141283810): dual specificity protein phosphatase 10 [K20216; EC 3.1.3.16, 3.1.3.48]
  dusp1 (141288337): dual specificity protein phosphatase 1 [K21278; EC 3.1.3.16, 3.1.3.48]
  dusp6 (141301646): dual specificity protein phosphatase 6 [K21946; EC 3.1.3.16, 3.1.3.48]
  fgf23 (141333544): fibroblast growth factor 23 [K22428]
  fgf21 (141335414): fibroblast growth factor 21 [K22429]
  fgf19 (141330902): fibroblast growth factor 19 [K22603]
  nrtn (141293261): neurturin [K25414]
  141344423: neurturin [K25414]
  artnb (141344994): artemin [K25415]
